Molybdopterin biosynthesis in Shewanella piezotolerans WP3

Class: Cofactor biosynthesis. Proteins placed by automatic annotation (unreviewed entries).

Member: molybdopterin synthase (EC 2.8.1.12). Genes: swp_5005 (B8CVE3)
  2 [molybdopterin-synthase sulfur-carrier protein]-C-terminal-Gly-aminoethanethioate + cyclic pyranopterin phosphate + H2O = molybdopterin + 2 [molybdopterin-synthase sulfur-carrier protein]-C-terminal Gly-Gly + 2 H(+) [RHEA:26333]
Member: molybdopterin adenylyltransferase (EC 2.7.7.75). Genes: swp_0101 (B8CGV3)
  molybdopterin + ATP + H(+) = adenylyl-molybdopterin + diphosphate [RHEA:31331]
Member: molybdopterin molybdotransferase (EC 2.10.1.1). Genes: swp_0166 (B8CH16), swp_4983 (B8CVC2)
  adenylyl-molybdopterin + molybdate = Mo-molybdopterin + AMP + H(+) [RHEA:35047]
Member: GTP 3',8-cyclase (EC 4.1.99.22). Genes: moaA (swp_4984, B8CVC3), moaA (swp_5009, B8CVE7)
  GTP + AH2 + S-adenosyl-L-methionine = (8S)-3',8-cyclo-7,8-dihydroguanosine 5'-triphosphate + 5'-deoxyadenosine + L-methionine + A + H(+) [RHEA:49576]
Other members. Genes: swp_5006 (B8CVE4), swp_5008 (B8CVE6)
